Organism: Aerococcus agrisoli. Proteins placed by automatic annotation (unreviewed entries).

Other members. Genes: mvk (EF384_01800, A0A3N4GL83), EF384_01790 (A0A3N4GQC1)

Pathway: isopentenyl diphosphate biosynthesis via mevalonate pathway (isoprenoid biosynthesis) in Aerococcus agrisoli.
